# Purine metabolism - Eucyclogobius newberryi (tidewater goby)
KEGG pathway eny00230
Organism: Eucyclogobius newberryi (tidewater goby) (Eukaryotes > Animals > Fishes > other Teleostei)
Genes are placed on KEGG's reference pathway by orthology. The organism may not use every step.
Class: Metabolism > Nucleotide metabolism

[Adenine ribonucleotide degradation, AMP => Urate (module M00958, complete in this genome)]
1. AMP => IMP. AMP + H2O <=> IMP + Ammonia (R00181, EC 3.5.4.6). Catalysed by AMP deaminase: ampd3b (140349452), ampd1 (140363193), ampd2b (140363504), ampd3a (140381507).
2. IMP => Inosine. IMP + H2O <=> Inosine + Orthophosphate (R01126, EC 3.1.3.5). Catalysed by 5'-nucleotidase: 140349098, nt5c2a (140350887), nt5c1bb (140360903), nt5c1aa (140361855), nt5c2l1 (140368373), 140369291, 140370695, nt5c2b (140377117); 5'-nucleotidase: 140350748, nt5e (140380605).
3. From the substrate of step 1: AMP => Adenosine. AMP + H2O <=> Adenosine + Orthophosphate (R00183, EC 3.1.3.5). Catalysed by 5'-nucleotidase: 140349098, nt5c2a, nt5c1bb, nt5c1aa, nt5c2l1, 140369291, 140370695, nt5c2b; 5'-nucleotidase: 140350748, nt5e.
4. Adenosine => Inosine. Adenosine + H2O <=> Inosine + Ammonia (R01560, EC 3.5.4.4). Catalysed by adenosine deaminase: ada (140362701); purine-nucleoside/S-methyl-5'-thioadenosine phosphorylase / adenosine deaminase: lacc1 (140360020); adenosine deaminase CECR1: ada2a (140349122), ada2b (140368190).
5. Inosine <=> Hypoxanthine. Inosine + Orthophosphate <=> Hypoxanthine + alpha-D-Ribose 1-phosphate (R01863, EC 2.4.2.1). Catalysed by purine-nucleoside phosphorylase: 140355964; purine-nucleoside/S-methyl-5'-thioadenosine phosphorylase / adenosine deaminase: lacc1.
6. Hypoxanthine => Xanthine. Hypoxanthine + NAD+ + H2O <=> Xanthine + NADH + H+ (R01768, EC 1.17.1.4). Catalysed by xanthine dehydrogenase/oxidase: xdh (140367190). Alternatively: Hypoxanthine + Oxygen + H2O <=> Xanthine + Hydrogen peroxide (R01769, EC 1.17.3.2). Catalysed by xanthine dehydrogenase/oxidase: xdh.
7. Xanthine => Urate. Xanthine + NAD+ + H2O <=> Urate + NADH + H+ (R02103, EC 1.17.1.4). Catalysed by xanthine dehydrogenase/oxidase: xdh. Alternatively: Xanthine + H2O + Oxygen <=> Urate + Hydrogen peroxide (R02107, EC 1.17.3.2). Catalysed by xanthine dehydrogenase/oxidase: xdh.

[De novo purine biosynthesis, PRPP + glutamine => IMP (module M00048, complete in this genome)]
1. 5-Phospho-alpha-D-ribose 1-diphosphate + L-Glutamine => 5-Phosphoribosylamine. 5-Phosphoribosylamine + Diphosphate + L-Glutamate <=> L-Glutamine + 5-Phospho-alpha-D-ribose 1-diphosphate + H2O (R01072, EC 2.4.2.14). Catalysed by amidophosphoribosyltransferase: ppat (140353413).
2. 5-Phosphoribosylamine => 5'-Phosphoribosylglycinamide. ATP + 5-Phosphoribosylamine + Glycine <=> ADP + Orthophosphate + 5'-Phosphoribosylglycinamide (R04144, EC 6.3.4.13). Catalysed by phosphoribosylamine--glycine ligase / phosphoribosylglycinamide formyltransferase / phosphoribosylformylglycinamidine cyclo-ligase: gart (140362637).
3. 5'-Phosphoribosylglycinamide => 5'-Phosphoribosyl-N-formylglycinamide. 10-Formyltetrahydrofolate + 5'-Phosphoribosylglycinamide <=> Tetrahydrofolate + 5'-Phosphoribosyl-N-formylglycinamide (R04325, EC 2.1.2.2). Catalysed by phosphoribosylamine--glycine ligase / phosphoribosylglycinamide formyltransferase / phosphoribosylformylglycinamidine cyclo-ligase: gart.
4. 5'-Phosphoribosyl-N-formylglycinamide => 2-(Formamido)-N1-(5'-phosphoribosyl)acetamidine. ATP + 5'-Phosphoribosyl-N-formylglycinamide + L-Glutamine + H2O <=> ADP + Orthophosphate + 2-(Formamido)-N1-(5'-phosphoribosyl)acetamidine + L-Glutamate (R04463, EC 6.3.5.3). Catalysed by phosphoribosylformylglycinamidine synthase: pfas (140353655).
5. 2-(Formamido)-N1-(5'-phosphoribosyl)acetamidine => Aminoimidazole ribotide. ATP + 2-(Formamido)-N1-(5'-phosphoribosyl)acetamidine <=> ADP + Orthophosphate + Aminoimidazole ribotide (R04208, EC 6.3.3.1). Catalysed by phosphoribosylamine--glycine ligase / phosphoribosylglycinamide formyltransferase / phosphoribosylformylglycinamidine cyclo-ligase: gart.
6. Aminoimidazole ribotide => 5-Carboxyamino-1-(5-phospho-D-ribosyl)imidazole. Reaction R07404. No gene is listed for this step.
7. 5-Carboxyamino-1-(5-phospho-D-ribosyl)imidazole <=> 1-(5-Phospho-D-ribosyl)-5-amino-4-imidazolecarboxylate. Reaction R07405. No gene is listed for this step.
8. 1-(5-Phospho-D-ribosyl)-5-amino-4-imidazolecarboxylate <=> 1-(5'-Phosphoribosyl)-5-amino-4-(N-succinocarboxamide)-imidazole. Reaction R04591. No gene is listed for this step.
9. 1-(5'-Phosphoribosyl)-5-amino-4-(N-succinocarboxamide)-imidazole <=> 1-(5'-Phosphoribosyl)-5-amino-4-imidazolecarboxamide. 1-(5'-Phosphoribosyl)-5-amino-4-(N-succinocarboxamide)-imidazole <=> Fumarate + 1-(5'-Phosphoribosyl)-5-amino-4-imidazolecarboxamide (R04559, EC 4.3.2.2). Catalysed by adenylosuccinate lyase: adsl (140358746).
10. 1-(5'-Phosphoribosyl)-5-amino-4-imidazolecarboxamide => 1-(5'-Phosphoribosyl)-5-formamido-4-imidazolecarboxamide. 10-Formyltetrahydrofolate + 1-(5'-Phosphoribosyl)-5-amino-4-imidazolecarboxamide <=> Tetrahydrofolate + 1-(5'-Phosphoribosyl)-5-formamido-4-imidazolecarboxamide (R04560, EC 2.1.2.3). Catalysed by phosphoribosylaminoimidazolecarboxamide formyltransferase / IMP cyclohydrolase: atic (140381310).
11. 1-(5'-Phosphoribosyl)-5-formamido-4-imidazolecarboxamide <=> IMP. IMP + H2O <=> 1-(5'-Phosphoribosyl)-5-formamido-4-imidazolecarboxamide (R01127, EC 3.5.4.10). Catalysed by phosphoribosylaminoimidazolecarboxamide formyltransferase / IMP cyclohydrolase: atic.

[Purine degradation, xanthine => urea (module M00546, complete in this genome)]
1. Xanthine => Urate. Reaction R02103 (xdh), as in step 7 of module M00958. Alternatively: Reaction R02107 (xdh), as in step 7 of module M00958.
2. Urate => 5-Hydroxyisourate. Urate + Oxygen + H2O <=> 5-Hydroxyisourate + Hydrogen peroxide (R02106, EC 1.7.3.3). Catalysed by urate oxidase: uox (140353853).
3. 5-Hydroxyisourate => 5-Hydroxy-2-oxo-4-ureido-2,5-dihydro-1H-imidazole-5-carboxylate. 5-Hydroxyisourate + H2O <=> 5-Hydroxy-2-oxo-4-ureido-2,5-dihydro-1H-imidazole-5-carboxylate (R06601, EC 3.5.2.17). Catalysed by 5-hydroxyisourate hydrolase: urahb (140349015), uraha (140381662).
4. 5-Hydroxy-2-oxo-4-ureido-2,5-dihydro-1H-imidazole-5-carboxylate => (S)-Allantoin. 5-Hydroxy-2-oxo-4-ureido-2,5-dihydro-1H-imidazole-5-carboxylate <=> (S)-Allantoin + CO2 (R06604, EC 4.1.1.97). Catalysed by 2-oxo-4-hydroxy-4-carboxy-5-ureidoimidazoline decarboxylase: urad (140364594).
5. (S)-Allantoin <=> Allantoate. (S)-Allantoin + H2O <=> Allantoate (R02425, EC 3.5.2.5). Catalysed by allantoinase: 140354139.
6. Allantoate <=> Urea. Allantoate + H2O <=> (S)-Ureidoglycolate + Urea (R02422, EC 3.5.3.4). Catalysed by allantoicase: allc (140377303).

[Adenine ribonucleotide biosynthesis, IMP => ADP,ATP (module M00049, complete in this genome)]
1. IMP => N6-(1,2-Dicarboxyethyl)-AMP. GTP + IMP + L-Aspartate <=> GDP + Orthophosphate + N6-(1,2-Dicarboxyethyl)-AMP (R01135, EC 6.3.4.4). Catalysed by adenylosuccinate synthase: adss2 (140351106), adss2l (140361000), adss1 (140370378).
2. N6-(1,2-Dicarboxyethyl)-AMP => AMP. N6-(1,2-Dicarboxyethyl)-AMP <=> Fumarate + AMP (R01083, EC 4.3.2.2). Catalysed by adenylosuccinate lyase: adsl.
3. AMP <=> ADP. ATP + AMP <=> 2 ADP (R00127, EC 2.7.4.3). Catalysed by adenylate kinase: ak5 (140355983), ak1 (140366922), ak8 (140370901); adenylate kinase: ak6 (140346598). Alternatively: Nucleoside triphosphate + AMP <=> NDP + ADP (R00333, EC 2.7.4.10). Catalysed by nucleoside-triphosphate--adenylate kinase: ak3 (140368322).
4. ADP <=> ATP. ATP + NDP <=> ADP + Nucleoside triphosphate (R00331, EC 2.7.4.6). Catalysed by nucleoside-diphosphate kinase: 140346076.

[Guanine ribonucleotide biosynthesis, IMP => GDP,GTP (module M00050, complete in this genome)]
1. IMP => Xanthosine 5'-phosphate. IMP + NAD+ + H2O <=> Xanthosine 5'-phosphate + NADH + H+ (R01130, EC 1.1.1.205). Catalysed by IMP dehydrogenase: impdh1a (140348828), impdh2 (140363046), impdh1b (140368169).
2. Xanthosine 5'-phosphate => GMP. ATP + Xanthosine 5'-phosphate + Ammonia <=> AMP + Diphosphate + GMP (R01230, EC 6.3.5.2). Catalysed by GMP synthase (glutamine-hydrolysing): gmps (140374273). Alternatively: ATP + Xanthosine 5'-phosphate + L-Glutamine + H2O <=> AMP + Diphosphate + GMP + L-Glutamate (R01231, EC 6.3.5.2). Catalysed by GMP synthase (glutamine-hydrolysing): gmps.
3. GMP <=> GDP. ATP + GMP <=> ADP + GDP (R00332, EC 2.7.4.8). Catalysed by guanylate kinase: guk1b (140353996), guk1a (140356624).
4. GDP <=> GTP. ATP + GDP <=> ADP + GTP (R00330, EC 2.7.4.6). Catalysed by nucleoside-diphosphate kinase: 140346076.

[Guanine ribonucleotide degradation, GMP => Urate (module M00959, complete in this genome)]
1. GMP => Guanosine. GMP + H2O <=> Guanosine + Orthophosphate (R01227, EC 3.1.3.5). Catalysed by 5'-nucleotidase: 140349098, nt5c2a, nt5c1bb, nt5c1aa, nt5c2l1, 140369291, 140370695, nt5c2b; 5'-nucleotidase: 140350748, nt5e.
2. Guanosine <=> Guanine. Guanosine + Orthophosphate <=> Guanine + alpha-D-Ribose 1-phosphate (R02147, EC 2.4.2.1). Catalysed by purine-nucleoside phosphorylase: 140355964; purine-nucleoside/S-methyl-5'-thioadenosine phosphorylase / adenosine deaminase: lacc1.
3. Guanine => Xanthine. Guanine + H2O <=> Xanthine + Ammonia (R01676, EC 3.5.4.3). Catalysed by guanine deaminase: gda (140347355).
4. Xanthine => Urate. Reaction R02103 (xdh), as in step 7 of module M00958. Alternatively: Reaction R02107 (xdh), as in step 7 of module M00958.

[Further reactions]
- 1-(5'-Phosphoribosyl)-5-amino-4-imidazolecarboxamide <=> 5-Amino-4-imidazolecarboxyamide. 1-(5'-Phosphoribosyl)-5-amino-4-imidazolecarboxamide + Diphosphate <=> 5-Amino-4-imidazolecarboxyamide + 5-Phospho-alpha-D-ribose 1-diphosphate (R04378, EC 2.4.2.7). Catalysed by adenine phosphoribosyltransferase: aprt (140350802).
- Hypoxanthine => IMP. IMP + Diphosphate <=> Hypoxanthine + 5-Phospho-alpha-D-ribose 1-diphosphate (R01132, EC 2.4.2.8). Catalysed by hypoxanthine phosphoribosyltransferase: hprt1l (140349417), hprt1 (140354711).
- Adenine <=> Deoxyadenosine. Deoxyadenosine + Orthophosphate <=> Adenine + 2-Deoxy-D-ribose 1-phosphate (R02557, EC 2.4.2.1). Catalysed by purine-nucleoside phosphorylase: 140355964.
- Deoxyadenosine => dAMP. ATP + Deoxyadenosine <=> ADP + dAMP (R02089, EC 2.7.1.76). Catalysed by deoxycitidine/deoxyadenosine/deoxyguanosine kinase: dck (140367235), 140372547.
- dAMP <=> dADP. ATP + dAMP <=> ADP + dADP (R01547, EC 2.7.4.3). Catalysed by adenylate kinase: ak5, ak1, ak8; adenylate kinase: ak6.
- dADP <=> dATP. ATP + dADP <=> ADP + dATP (R01137, EC 2.7.4.6). Catalysed by nucleoside-diphosphate kinase: 140346076.
- dAMP <=> Deoxyadenosine. dAMP + H2O <=> Deoxyadenosine + Orthophosphate (R02088, EC 3.1.3.5, 3.1.3.89). Catalysed by 5'-nucleotidase: 140349098, nt5c2a, nt5c1bb, nt5c1aa, nt5c2l1, 140369291, 140370695, nt5c2b; 5'-deoxynucleotidase: hddc2 (140356173); 5'-nucleotidase: 140350748, nt5e.
- Deoxyadenosine => Deoxyinosine. Deoxyadenosine + H2O <=> Deoxyinosine + Ammonia (R02556, EC 3.5.4.4). Catalysed by adenosine deaminase: ada; adenosine deaminase CECR1: ada2a, ada2b.
- Deoxyinosine <=> Hypoxanthine. Deoxyinosine + Orthophosphate <=> Hypoxanthine + 2-Deoxy-D-ribose 1-phosphate (R02748, EC 2.4.2.1). Catalysed by purine-nucleoside phosphorylase: 140355964.
- Adenine => 8-Hydroxyadenine. Adenine + NAD+ + H2O <=> 8-Hydroxyadenine + NADH + H+ (R12987, EC 1.17.1.4). Catalysed by xanthine dehydrogenase/oxidase: xdh.
- 8-Hydroxyadenine => 2,8-Dihydroxyadenine. 8-Hydroxyadenine + NAD+ + H2O <=> 2,8-Dihydroxyadenine + NADH + H+ (R12988, EC 1.17.1.4). Catalysed by xanthine dehydrogenase/oxidase: xdh.
- 8-Hydroxyadenine => 2,8-Dihydroxyadenine. 8-Hydroxyadenine + H2O + Oxygen <=> 2,8-Dihydroxyadenine + Hydrogen peroxide (R12990, EC 1.17.3.2). Catalysed by xanthine dehydrogenase/oxidase: xdh.
- Adenine => 8-Hydroxyadenine. Adenine + H2O + Oxygen <=> 8-Hydroxyadenine + Hydrogen peroxide (R12989, EC 1.17.3.2). Catalysed by xanthine dehydrogenase/oxidase: xdh.
- AMP <=> Adenine. AMP + Diphosphate <=> Adenine + 5-Phospho-alpha-D-ribose 1-diphosphate (R00190, EC 2.4.2.7). Catalysed by adenine phosphoribosyltransferase: aprt.
- Adenosine <=> Adenine. Adenosine + Orthophosphate <=> Adenine + alpha-D-Ribose 1-phosphate (R01561, EC 2.4.2.1). Catalysed by purine-nucleoside phosphorylase: 140355964; purine-nucleoside/S-methyl-5'-thioadenosine phosphorylase / adenosine deaminase: lacc1.
- Xanthine => Xanthosine 5'-phosphate. Xanthosine 5'-phosphate + Diphosphate <=> Xanthine + 5-Phospho-alpha-D-ribose 1-diphosphate (R02142, EC 2.4.2.8). Catalysed by hypoxanthine phosphoribosyltransferase: hprt1l, hprt1.
- Xanthosine 5'-phosphate => Xanthosine. Xanthosine 5'-phosphate + H2O <=> Xanthosine + Orthophosphate (R02719, EC 3.1.3.5). Catalysed by 5'-nucleotidase: 140349098, nt5c2a, nt5c1bb, nt5c1aa, nt5c2l1, 140369291, 140370695, nt5c2b; 5'-nucleotidase: 140350748, nt5e.
- Xanthosine <=> Xanthine. Xanthosine + Orthophosphate <=> Xanthine + alpha-D-Ribose 1-phosphate (R02297, EC 2.4.2.1). Catalysed by purine-nucleoside phosphorylase: 140355964.
- ADP => AMP. ADP + H2O <=> AMP + Orthophosphate (R00122, EC 3.6.1.5). Catalysed by apyrase: entpd1 (140368869), entpd3 (140374517).
- P1,P4-Bis(5'-adenosyl)tetraphosphate => ATP. P1,P4-Bis(5'-adenosyl)tetraphosphate + H2O <=> ATP + AMP (R00184, EC 3.6.1.17). Catalysed by bis(5'-nucleosidyl)-tetraphosphatase: 140372446, nudt2 (140372447).
- ATP => ADP. ATP + H2O <=> ADP + Orthophosphate (R00086, EC 3.6.1.15, 3.6.1.5, 3.6.1.-). Catalysed by adenosinetriphosphatase: entpd2b (140367760); apyrase: entpd1, entpd3; nucleoside-triphosphatase: ntpcr (140351050).
- ATP => AMP. ATP + H2O <=> AMP + Diphosphate (R00087, EC 3.6.1.9). Catalysed by ectonucleotide pyrophosphatase/phosphodiesterase family member 1/3: enpp1 (140355878), 140362235.
- ATP => 3',5'-Cyclic AMP. ATP <=> 3',5'-Cyclic AMP + Diphosphate (R00089, EC 4.6.1.1). Catalysed by adenylate cyclase 1: 140353859; adenylate cyclase 2: adcy2b (140361830), adcy2a (140373486); adenylate cyclase 3: adcy3b (140356440), adcy3a (140374253); adenylate cyclase 5: 140359965; adenylate cyclase 6: adcy6a (140362899), adcy6b (140363449); adenylate cyclase 7: 140376514, adcy7 (140381763); adenylate cyclase 8: adcy8 (140356731), 140357945; adenylate cyclase 9: 140358468, adcy9a (140376983).
- 3',5'-Cyclic AMP => AMP. 3',5'-Cyclic AMP + H2O <=> AMP (R00191, EC 3.1.4.17, 3.1.4.53). Catalysed by cAMP-specific phosphodiesterase 4: pde4d (140346511), 140353611, pde4ba (140354117), 140356295, pde4ca (140356710), pde4a (140358343), 140378308; cGMP-inhibited 3',5'-cyclic phosphodiesterase B: pde3b (140381706); dual 3',5'-cyclic-AMP and -GMP phosphodiesterase 11: pde11a (140359533), pde11al (140374311); calcium/calmodulin-dependent 3',5'-cyclic nucleotide phosphodiesterase: 140365558; cGMP-dependent 3',5'-cyclic phosphodiesterase: pde2a (140375234); high affinity cAMP-specific 3',5'-cyclic phosphodiesterase 7: 140356672, pde7a (140364575); high affinity cAMP-specific and IBMX-insensitive 3',5'-cyclic phosphodiesterase 8: pde8b (140367753), pde8a (140380968); cAMP and cAMP-inhibited cGMP 3',5'-cyclic phosphodiesterase 10: pde10a (140350895); cGMP-inhibited 3',5'-cyclic phosphodiesterase A: 140348860, 140369491.
- GMP => IMP. IMP + Ammonia + NADP+ <=> GMP + NADPH + H+ (R01134, EC 1.7.1.7). Catalysed by GMP reductase: gmpr (140361919), gmpr2 (140371851).
- Guanine => GMP. GMP + Diphosphate <=> Guanine + 5-Phospho-alpha-D-ribose 1-diphosphate (R01229, EC 2.4.2.8). Catalysed by hypoxanthine phosphoribosyltransferase: hprt1l, hprt1.
- GDP => GMP. GDP + H2O <=> GMP + Orthophosphate (R00328, EC 3.6.1.5, 3.6.1.6). Catalysed by apyrase: entpd1, entpd3; ectonucleoside triphosphate diphosphohydrolase 5/6: entpd6 (140351158), entpd5b (140354854), entpd5a (140370183); soluble calcium-activated nucleotidase 1: cant1a (140358437), cant1b (140377750); ectonucleoside triphosphate diphosphohydrolase 4: entpd4 (140346607).
- dGDP <=> dGTP. ATP + dGDP <=> ADP + dGTP (R01857, EC 2.7.4.6). Catalysed by nucleoside-diphosphate kinase: 140346076.
- dGTP => dGMP. dGTP + H2O <=> dGMP + Diphosphate (R01855, EC 3.6.1.-). Catalysed by XTP/dITP diphosphohydrolase: itpa (140354305).
- dGMP <=> Deoxyguanosine. dGMP + H2O <=> Deoxyguanosine + Orthophosphate (R01968, EC 3.1.3.5, 3.1.3.89). Catalysed by 5'-nucleotidase: 140349098, nt5c2a, nt5c1bb, nt5c1aa, nt5c2l1, 140369291, 140370695, nt5c2b; 5'-deoxynucleotidase: hddc2; 5'-nucleotidase: 140350748, nt5e.
- Deoxyguanosine <=> dGMP. ATP + Deoxyguanosine <=> ADP + dGMP (R01967, EC 2.7.1.113). Catalysed by deoxycitidine/deoxyadenosine/deoxyguanosine kinase: dck, 140372547; deoxyguanosine kinase: dguok (140347351).
- dGMP <=> dGDP. ATP + dGMP <=> ADP + dGDP (R02090, EC 2.7.4.8). Catalysed by guanylate kinase: guk1b, guk1a.
- N6-Succino-2-amino-2'-deoxyadenylate => dZMP. N6-Succino-2-amino-2'-deoxyadenylate <=> dZMP + Fumarate (R12851, EC 4.3.2.2). Catalysed by adenylosuccinate lyase: adsl.
- dZMP => dZDP. dZMP + ATP <=> dZDP + ADP (R12852, EC 2.7.4.8). Catalysed by guanylate kinase: guk1b, guk1a.
- dZDP => dZTP. dZDP + ATP <=> dZTP + ADP (R12853, EC 2.7.4.6). Catalysed by nucleoside-diphosphate kinase: 140346076.
- Deoxyguanosine <=> Guanine. Deoxyguanosine + Orthophosphate <=> Guanine + 2-Deoxy-D-ribose 1-phosphate (R01969, EC 2.4.2.1). Catalysed by purine-nucleoside phosphorylase: 140355964.
- GTP => GDP. GTP + H2O <=> GDP + Orthophosphate (R00335, EC 3.6.1.5). Catalysed by apyrase: entpd1, entpd3.
- GTP => GMP. GTP + H2O <=> GMP + Diphosphate (R00426, EC 3.6.1.9). Catalysed by ectonucleotide pyrophosphatase/phosphodiesterase family member 1/3: enpp1, 140362235.
- Guanosine 3'-diphosphate 5'-triphosphate <=> Guanosine 3',5'-bis(diphosphate). Guanosine 3'-diphosphate 5'-triphosphate + H2O <=> Guanosine 3',5'-bis(diphosphate) + Orthophosphate (R03409, EC 3.6.1.11). Catalysed by exopolyphosphatase: prune1 (140374380).
- Guanosine 3',5'-bis(diphosphate) <=> GDP. Guanosine 3',5'-bis(diphosphate) + H2O <=> GDP + Diphosphate (R00336, EC 3.1.7.2). Catalysed by guanosine-3',5'-bis(diphosphate) 3'-pyrophosphohydrolase: hddc3 (140380802).
- GTP => 3',5'-Cyclic GMP. GTP <=> 3',5'-Cyclic GMP + Diphosphate (R00434, EC 4.6.1.1, 4.6.1.2). Catalysed by guanylate cyclase, other: 140373487; adenylate cyclase 1: 140353859; adenylate cyclase 2: adcy2b, adcy2a; adenylate cyclase 3: adcy3b, adcy3a; adenylate cyclase 5: 140359965; adenylate cyclase 6: adcy6a, adcy6b; adenylate cyclase 7: 140376514, adcy7; adenylate cyclase 8: adcy8, 140357945; adenylate cyclase 9: 140358468, adcy9a; guanylate cyclase soluble subunit alpha: gucy1a2 (140375661), gucy1a1 (140377037); guanylate cyclase soluble subunit beta: gucy1b2 (140364149), gucy1b1 (140377038); heat-stable enterotoxin receptor: gucy2ca (140358712), gucy2cb (140369293); guanylate cyclase 2D/E: 140371354; guanylate cyclase 2F: gucy2f (140367428), gc2 (140371677); atrial natriuretic peptide receptor 1: npr1b (140374467); guanylate cyclase 2G: gucy2g (140368976).
- 3',5'-Cyclic GMP => GMP. 3',5'-Cyclic GMP + H2O <=> GMP (R01234, EC 3.1.4.17, 3.1.4.35). Catalysed by rod cGMP-specific 3',5'-cyclic phosphodiesterase subunit alpha: pde6a (140354793); cGMP-inhibited 3',5'-cyclic phosphodiesterase B: pde3b; dual 3',5'-cyclic-AMP and -GMP phosphodiesterase 11: pde11a, pde11al; calcium/calmodulin-dependent 3',5'-cyclic nucleotide phosphodiesterase: 140365558; rod cGMP-specific 3',5'-cyclic phosphodiesterase subunit beta: pde6b (140368360); cone cGMP-specific 3',5'-cyclic phosphodiesterase subunit alpha': 140351468, pde6c (140368802); retinal rod rhodopsin-sensitive cGMP 3',5'-cyclic phosphodiesterase subunit delta: pde6d (140353804); retinal rod rhodopsin-sensitive cGMP 3',5'-cyclic phosphodiesterase subunit gamma: 140357676, 140378222; retinal cone rhodopsin-sensitive cGMP 3',5'-cyclic phosphodiesterase subunit gamma: pde6hb (140357738); high affinity cGMP-specific 3',5'-cyclic phosphodiesterase 9: 140359149, pde9aa (140359317), 140362830, pde9ac (140377587); cGMP-specific 3',5'-cyclic phosphodiesterase: pde5ab (140371435); cGMP-dependent 3',5'-cyclic phosphodiesterase: pde2a; cAMP and cAMP-inhibited cGMP 3',5'-cyclic phosphodiesterase 10: pde10a; cGMP-inhibited 3',5'-cyclic phosphodiesterase A: 140348860, 140369491.
- GTP => P1,P4-Bis(5'-guanosyl) tetraphosphate. P1,P4-Bis(5'-guanosyl) tetraphosphate + H2O <=> GTP + GMP (R01232, EC 3.6.1.17). Catalysed by bis(5'-nucleosidyl)-tetraphosphatase: 140372446, nudt2.
- P1,P3-Bis(5'-adenosyl) triphosphate => ADP. P1,P3-Bis(5'-adenosyl) triphosphate + H2O <=> ADP + AMP (R00187, EC 3.6.1.29). Catalysed by bis(5'-adenosyl)-triphosphatase: fhit (140362441); ectonucleotide pyrophosphatase/phosphodiesterase family member 4: enpp4 (140380993).
- ITP => IDP. ITP + H2O <=> IDP + Orthophosphate (R00719, EC 3.6.1.5). Catalysed by apyrase: entpd1, entpd3.
- IDP <=> ITP. ATP + IDP <=> ADP + ITP (R00722, EC 2.7.4.6). Catalysed by nucleoside-diphosphate kinase: 140346076.
- ITP => IMP. ITP + H2O <=> IMP + Diphosphate (R00720, EC 3.6.1.66). Catalysed by XTP/dITP diphosphohydrolase: itpa.
- IDP => IMP. IDP + H2O <=> IMP + Orthophosphate (R00961, EC 3.6.1.5, 3.6.1.6, 3.6.1.64). Catalysed by apyrase: entpd1, entpd3; ectonucleoside triphosphate diphosphohydrolase 5/6: entpd6, entpd5b, entpd5a; soluble calcium-activated nucleotidase 1: cant1a, cant1b; ectonucleoside triphosphate diphosphohydrolase 4: entpd4; U8 snoRNA-decapping enzyme: 140363140.
- ADP-ribose => D-Ribose 5-phosphate. ADP-ribose + H2O <=> AMP + D-Ribose 5-phosphate (R01054, EC 3.6.1.13, 3.6.1.53). Catalysed by manganese-dependent ADP-ribose/CDP-alcohol diphosphatase: adprm (140368739); ADP-ribose diphosphatase / 8-oxo-dGDP phosphatase / ADP-D-ribose pyrophosphorylase: nudt5 (140367245); ADP-ribose diphosphatase: nudt9 (140357954).
- alpha-D-Ribose 1-phosphate <=> D-Ribose 5-phosphate (R01057, EC 5.4.2.2, 5.4.2.7). Catalysed by phosphoglucomutase: pgm1 (140353429), 140356289; phosphoglucomutase / phosphopentomutase: pgm2 (140377639).
- P1,P4-Bis(5'-xanthosyl) tetraphosphate => XTP. P1,P4-Bis(5'-xanthosyl) tetraphosphate + H2O <=> XTP + Xanthosine 5'-phosphate (R02805, EC 3.6.1.17). Catalysed by bis(5'-nucleosidyl)-tetraphosphatase: 140372446, nudt2.
- XTP => Xanthosine 5'-phosphate. XTP + H2O <=> Xanthosine 5'-phosphate + Diphosphate (R02720, EC 3.6.1.66). Catalysed by XTP/dITP diphosphohydrolase: itpa.
- dIDP <=> dITP. ATP + dIDP <=> ADP + dITP (R03530, EC 2.7.4.6). Catalysed by nucleoside-diphosphate kinase: 140346076.
- dITP => 2'-Deoxyinosine 5'-phosphate. dITP + H2O <=> 2'-Deoxyinosine 5'-phosphate + Diphosphate (R03531, EC 3.6.1.66). Catalysed by XTP/dITP diphosphohydrolase: itpa.
- dIDP => 2'-Deoxyinosine 5'-phosphate. dIDP + H2O <=> 2'-Deoxyinosine 5'-phosphate + Orthophosphate (R10235, EC 3.6.1.64). Catalysed by U8 snoRNA-decapping enzyme: 140363140.
- Sulfate => Adenylyl sulfate. ATP + Sulfate <=> Diphosphate + Adenylyl sulfate (R00529, EC 2.7.7.4). Catalysed by 3'-phosphoadenosine 5'-phosphosulfate synthase: 140351089, papss1 (140377483).
- Adenylyl sulfate => 3'-Phosphoadenylyl sulfate. ATP + Adenylyl sulfate <=> ADP + 3'-Phosphoadenylyl sulfate (R00509, EC 2.7.1.25). Catalysed by 3'-phosphoadenosine 5'-phosphosulfate synthase: 140351089, papss1.

[Modules complete in this genome]
- De novo purine biosynthesis, PRPP + glutamine => IMP (M00048)
- Adenine ribonucleotide biosynthesis, IMP => ADP,ATP (M00049)
- Guanine ribonucleotide biosynthesis, IMP => GDP,GTP (M00050)
- Purine degradation, xanthine => urea (M00546)
- Guanine ribonucleotide degradation, GMP => Urate (M00959)
- Adenine ribonucleotide degradation, AMP => Urate (M00958)
